A KEGG organism pathway
Organism: Agromyces protaetiae (Prokaryotes > Bacteria > Actinomycetota > Agromyces)
The steps and any description are KEGG's general ones. This genome's genes are matched to them by orthology.
Only part of this genome's gene assignments is listed here.

Reactions
- 7-Methyl-3-oxo-6-octenoyl-CoA => 5-Methylhex-4-enoyl-CoA. 7-Methyl-3-oxo-6-octenoyl-CoA + CoA <=> 5-Methylhex-4-enoyl-CoA + Acetyl-CoA (R08091, EC 2.3.1.16). Catalysed by acetyl-CoA acyltransferase: ET445_11535, ET445_16240.
- 3-Hydroxy-5-methylhex-4-enoyl-CoA => 5-Methyl-3-oxo-4-hexenoyl-CoA. 3-Hydroxy-5-methylhex-4-enoyl-CoA + NAD+ <=> 5-Methyl-3-oxo-4-hexenoyl-CoA + NADH + H+ (R08094, EC 1.1.1.35). Catalysed by 3-hydroxyacyl-CoA dehydrogenase: ET445_06035.
- 5-Methyl-3-oxo-4-hexenoyl-CoA => 3-Methylcrotonyl-CoA. 5-Methyl-3-oxo-4-hexenoyl-CoA + CoA <=> 3-Methylcrotonyl-CoA + Acetyl-CoA (R08095, EC 2.3.1.16). Catalysed by acetyl-CoA acyltransferase: ET445_11535, ET445_16240.

The pathway described above: Pinene, camphor and geraniol degradation - Agromyces protaetiae
KEGG pathway agf00907
Class: Metabolism > Metabolism of terpenoids and polyketides
